Pathway: C5-Branched dibasic acid metabolism - Streptomyces laculatispora
KEGG pathway slai00660
Organism: Streptomyces laculatispora (Prokaryotes > Bacteria > Actinomycetota > Streptomyces)
Genes are placed on KEGG's reference pathway by orthology. The organism may not use every step.
Only part of this genome's gene assignments is listed here.
Class: Metabolism > Carbohydrate metabolism

Reactions
- (R)-2-Methylmalate <=> 2-Methylmaleate. (R)-2-Methylmalate <=> 2-Methylmaleate + H2O (R03896, EC 4.2.1.35). Catalysed by 3-isopropylmalate/(R)-2-methylmalate dehydratase large subunit: leuC (P8A22_10640); 3-isopropylmalate/(R)-2-methylmalate dehydratase small subunit: leuD (P8A22_10635).
- 2-Methylmaleate <=> D-erythro-3-Methylmalate. 2-Methylmaleate + H2O <=> D-erythro-3-Methylmalate (R03898, EC 4.2.1.35). Catalysed by 3-isopropylmalate/(R)-2-methylmalate dehydratase large subunit: leuC; 3-isopropylmalate/(R)-2-methylmalate dehydratase small subunit: leuD.
- Pyruvate => (S)-2-Acetolactate. (S)-2-Acetolactate + CO2 <=> 2 Pyruvate (R00226, EC 2.2.1.6). Catalysed by acetolactate synthase I/III small subunit: ilvN (P8A22_11040), ilvN (P8A22_33510).
- Itaconate <=> Itaconyl-CoA. ATP + Itaconate + CoA <=> ADP + Orthophosphate + Itaconyl-CoA (R02404, EC 6.2.1.5). Catalysed by succinyl-CoA synthetase alpha subunit: sucD (P8A22_14980); succinyl-CoA synthetase beta subunit: sucC (P8A22_14985).
